AGORA2 Dorea formicigenerans ERR1022384: Tyrosine metabolism
Organism: Dorea formicigenerans ERR1022384
3 reactions and 4 genes.

- Nicotinamide adenine dinucleotide + Prephenate -> 3-(4-hydroxyphenyl)pyruvate + Carbon dioxide + Nicotinamide adenine dinucleotide - reduced in the cytosol. prephenate dehydrogenase (EC 1.3.1.12), encoded by ERR1022384.contigs.RAST.CDS.1482. MetaNetX MNXR4402.
- 2-Oxoglutarate + L-tyrosine <-> 3-(4-hydroxyphenyl)pyruvate + L-glutamate in the cytosol. Tyrosine Transaminase (EC 2.6.1.1, 2.6.1.5, 2.6.1.57, 2.6.1.9), encoded by (ERR1022384.contigs.RAST.CDS.1299 or ERR1022384.contigs.RAST.CDS.2318) or ERR1022384.contigs.RAST.CDS.2318 or (ERR1022384.contigs.RAST.CDS.2317 and unknown gene). KEGG R00734; MetaNetX MNXR105000.
- Nicotinamide adenine dinucleotide phosphate + Prephenate -> 3-(4-hydroxyphenyl)pyruvate + Carbon dioxide + Nicotinamide adenine dinucleotide phosphate - reduced in the cytosol. PrephenateNADP+ oxidoreductase(decarboxylating) (EC 1.3.1.13), encoded by ERR1022384.contigs.RAST.CDS.1482. MetaNetX MNXR4403.